Organism: Borreliella valaisiana VS116. Proteins placed by automatic annotation (unreviewed entries).

Sub-pathway: CoA from (R)-pantothenate
Step 1 of 5: pantothenate kinase (EC 2.7.1.33). Genes: coaX (BVAVS116_0533, D6RY12)
  (R)-pantothenate + ATP = (R)-4'-phosphopantothenate + ADP + H(+) [RHEA:16373]
Step 3 of 5: phosphopantothenoylcysteine decarboxylase (EC 4.1.1.36); phosphopantothenate--cysteine ligase (CTP) (EC 6.3.2.5). Genes: coaBC (BVAVS116_0834, D6RWG0)
  N-[(R)-4-phosphopantothenoyl]-L-cysteine + H(+) = (R)-4'-phosphopantetheine + CO2 [RHEA:16793]
  (R)-4'-phosphopantothenate + L-cysteine + CTP = N-[(R)-4-phosphopantothenoyl]-L-cysteine + CMP + diphosphate + H(+) [RHEA:19397]
Step 4 of 5: pantetheine-phosphate adenylyltransferase (EC 2.7.7.3). Genes: coaD (BVAVS116_0720, D6RW53)
  (R)-4'-phosphopantetheine + ATP + H(+) = 3'-dephospho-CoA + diphosphate [RHEA:19801]
Step 5 of 5: dephospho-CoA kinase (EC 2.7.1.24). Genes: coaE (BVAVS116_0555, D6RY31)
  3'-dephospho-CoA + ATP = ADP + CoA + H(+) [RHEA:18245]

Pathway: coenzyme A biosynthesis (cofactor biosynthesis) in Borreliella valaisiana VS116.
